Sulfur relay system - Candidatus Nitrosomarinus catalinensis
KEGG pathway nct04122
Organism: Candidatus Nitrosomarinus catalinensis (Prokaryotes > Archaea > Nitrososphaerota > Nitrosomarinus)
Derived from the reference map by orthology, which does not show that the pathway is active here.
Class: Genetic Information Processing > Folding, sorting and degradation

Ubiquitin and ubiquitin-like proteins (Ubls) are signalling messengers that control many cellular functions, such as cell proliferation, apoptosis, and DNA repair. It is suggested that Ub-protein modification evolved from prokaryotic sulfurtransfer systems. Molybdenum cofactor (Moco) and thiamin are sulfur-containing cofactors whose biosynthesis includes a key sulfur transfer step that uses unique sulfur carrier proteins, MoaD and ThiS. Ubiquitin, MoaD, and ThiS are all structurally related proteins whose C-termini are activated through adenylation by homologous E1-like enzymes. s2T biosynthesis may share similar chemistry with Moco and thiamin synthesis. In Saccharomyces cerevisiae, Urm1 and Uba4 function as part of a ubl protein conjugation system, though they have sequence homology to bacterial sulfur-transfer enzymes and the ability to function in sulfur transfer.

## Interactions and regulation (reference wiring, genes placed by orthology)
* Key: -> activation, -| inhibition, => induced expression, =| repressed expression, --- binding, -+- dissociation, ..> indirect effect, -/- lost interaction, ... state change.
* dndA/iscS2_3 -> tssA_1/tssA_2/tssA_3
* dndA/iscS2_3 -> NMSP_1030 [tusA]
* dndA/iscS2_3 -> moeB

## Genes
* NMSP_1643: hypothetical protein [K00566; EC 2.8.1.13]
* tssA_1 (NMSP_1023): Putative thiosulfate sulfurtransferase [K01011; EC 2.8.1.1, 2.8.1.2]
* tssA_2 (NMSP_1286): Putative thiosulfate sulfurtransferase [K01011; EC 2.8.1.1, 2.8.1.2]
* tssA_3 (NMSP_1610): Putative thiosulfate sulfurtransferase [K01011; EC 2.8.1.1, 2.8.1.2]
* NMSP_1030: tRNA 2-thiouridine synthesizing protein A [K04085; EC 2.8.1.-]
* dndA (NMSP_1264): putative cysteine desulfurase 2 [K04487; EC 2.8.1.7]
* iscS2_3 (NMSP_1367): putative cysteine desulfurase 2 [K04487; EC 2.8.1.7]
* moeB (NMSP_0212): putative adenylyltransferase [K21029; EC 2.7.7.80]
* NMSP_0447: Mov34/MPN/PAD-1 family protein [K21140; EC 3.13.1.6]
